Organism: Avicennia marina
Source: MapMan bin assignment (PLAZA 5.0)

Uridylyltransferase (1):
MSTRG.27366

Uridylyltransferase (1):
MSTRG.20775

MapMan bin: RNA processing > mRNA silencing > miRNA pathway > miRNA uridylation and cytidylation
Identifier: 16.9.2.9
Parent bin: RNA processing > mRNA silencing > miRNA pathway
Child terms with annotated genes: RNA processing > mRNA silencing > miRNA pathway > miRNA uridylation and cytidylation > uridylyltransferase (HESO1) (1); RNA processing > mRNA silencing > miRNA pathway > miRNA uridylation and cytidylation > uridylyltransferase (URT1) (1)
